A KEGG organism pathway
Organism: Piscinibacter gummiphilus (Prokaryotes > Bacteria > Betaproteobacteria > Piscinibacter)
The steps and any description are KEGG's general ones. This genome's genes are matched to them by orthology.

Genes
* A4W93_09030: DNA mismatch repair protein MutS [K03555]
* mutL (A4W93_08840): DNA mismatch repair protein MutL [K03572]
* A4W93_12745: hypothetical protein [K03657; EC 5.6.2.4]
* A4W93_17125: ATP-dependent DNA helicase [K03657; EC 5.6.2.4]
* A4W93_20550: DNA helicase II [K03657; EC 5.6.2.4]
* sbcB (A4W93_11545): exodeoxyribonuclease I [K01141; EC 3.1.11.1]
* A4W93_14125: exodeoxyribonuclease VII large subunit [K03601; EC 3.1.11.6]
* A4W93_19425: exodeoxyribonuclease VII small subunit [K03602; EC 3.1.11.6]
* A4W93_19555: single-stranded-DNA-specific exonuclease RecJ [K07462; EC 3.1.-.-]
* A4W93_01425: single-stranded DNA-binding protein [K03111]
* dnaE (A4W93_08065): DNA polymerase III subunit alpha [K02337; EC 2.7.7.7]
* A4W93_00010: DNA polymerase III subunit beta [K02338; EC 2.7.7.7]
* A4W93_16110: DNA polymerase III subunit gamma/tau [K02343; EC 2.7.7.7]
* A4W93_26720: DNA polymerase III subunit delta [K02340; EC 2.7.7.7]
* A4W93_11185: DNA polymerase III subunit delta' [K02341; EC 2.7.7.7]
* A4W93_12345: DNA polymerase III subunit epsilon [K02342; EC 2.7.7.7]
* A4W93_13535: DNA polymerase III subunit chi [K02339; EC 2.7.7.7]
* ligA (A4W93_13580): DNA ligase (NAD(+)) LigA [K01972; EC 6.5.1.2]
* A4W93_00020: hypothetical protein

This pathway is Mismatch repair - Piscinibacter gummiphilus.
KEGG pathway rgu03430
Class: Genetic Information Processing > Replication and repair

DNA mismatch repair (MMR) is a highly conserved biological pathway that plays a key role in maintaining genomic stability. MMR corrects DNA mismatches generated during DNA replication, thereby preventing mutations from becoming permanent in dividing cells. MMR also suppresses homologous recombination and was recently shown to play a role in DNA damage signaling. Defects in MMR are associated with genome-wide instability, predisposition to certain types of cancer including HNPCC, resistance to certain chemotherapeutic agents, and abnormalities in meiosis and sterility in mammalian systems. The Escherichia coli MMR pathway has been extensively studied and is well characterized. In E. coli, the mismatch-activated MutS-MutL-ATP complex licenses MutH to incise the nearest unmethylated GATC sequence. UvrD and an exonuclease generate a gap. This gap is filled by pol III and DNA ligase. The GATC sites are then methylated by Dam. Several human MMR proteins have been identified based on their homology to E. coli MMR proteins. These include human homologs of MutS and MutL. Although E. coli MutS and MutL proteins are homodimers, human MutS and MutL homologs are heterodimers. The role of hemimethylated dGATC sites as a signal for strand discrimination is not conserved from E. coli to human. Human MMR is presumed to be nick-directed in vivo, and is thought to discriminate daughter and template strands using a strand-specific nick.
